Pathway: Homologous recombination - Xanthomonas hortorum pv. gardneri
KEGG pathway xga03440
Organism: Xanthomonas hortorum pv. gardneri (Prokaryotes > Bacteria > other Gammaproteobacteria > Xanthomonas)
Genes are placed on KEGG's reference pathway by orthology. The organism may not use every step.
Class: Genetic Information Processing > Replication and repair

Genes
  BI317_25060: hypothetical protein [K07462; EC 3.1.-.-]
  BI317_13420: single-stranded-DNA-specific exonuclease RecJ [K07462; EC 3.1.-.-]
  BI317_25170: single-stranded DNA-binding protein [K03111]
  BI317_14820: single-stranded DNA-binding protein [K03111]
  BI317_00295: DNA replication/repair protein RecF [K03629]
  BI317_07775: DNA repair protein RecO [K03584]
  BI317_06490: recombination protein RecR [K06187]
  BI317_14375: recombinase RecA [K03553]
  BI317_02075: DNA polymerase I [K02335; EC 2.7.7.7]
  BI317_17775: Holliday junction DNA helicase RuvA [K03550]
  BI317_17760: Holliday junction DNA helicase RuvB [K03551; EC 5.6.2.4]
  BI317_17780: crossover junction endodeoxyribonuclease RuvC [K01159; EC 3.1.21.10]
  BI317_19050: ATP-dependent DNA helicase RecG [K03655; EC 5.6.2.4]
  BI317_25200: hypothetical protein [K03655; EC 5.6.2.4]
  BI317_00005: exodeoxyribonuclease V subunit beta [K03582; EC 3.1.11.5]
  BI317_00010: exodeoxyribonuclease V subunit gamma [K03583; EC 3.1.11.5]
  BI317_08255: DNA polymerase III subunit alpha [K02337; EC 2.7.7.7]
  BI317_00290: DNA polymerase III subunit beta [K02338; EC 2.7.7.7]
  BI317_25130: hypothetical protein [K02338; EC 2.7.7.7]
  BI317_06480: DNA polymerase III subunit gamma/tau [K02343; EC 2.7.7.7]
  BI317_08695: DNA polymerase III subunit delta [K02340; EC 2.7.7.7]
  BI317_06590: DNA polymerase III subunit delta' [K02341; EC 2.7.7.7]
  BI317_06415: DNA polymerase III subunit epsilon [K02342; EC 2.7.7.7]
  BI317_04295: DNA polymerase III subunit chi [K02339; EC 2.7.7.7]
  BI317_03420: primosomal protein N' [K04066; EC 5.6.2.4]
